Organism: Phyllobacterium myrsinacearum. Proteins placed by automatic annotation (unreviewed entries).

Sub-pathway: IMP from hypoxanthine
Step 1 of 1: hypoxanthine phosphoribosyltransferase (EC 2.4.2.8). Genes: hpt (C5750_14315, A0A2S9JKB8), FHW16_005316 (A0A839ETZ1)
  GMP + diphosphate = guanine + 5-phospho-alpha-D-ribose 1-diphosphate [RHEA:25424]
  IMP + diphosphate = hypoxanthine + 5-phospho-alpha-D-ribose 1-diphosphate [RHEA:17973]

Pathway: IMP biosynthesis via salvage pathway (purine metabolism) in Phyllobacterium myrsinacearum.
